Organism: Zoysia japonica ssp. nagirizaki
Source: MapMan bin assignment (PLAZA 5.0)

Genes assigned to this bin (1):
- Zjn_sc00013.1.g00360.1.am.mkhc

MapMan bin: Coenzyme metabolism > thiamine pyrophosphate biosynthesis > hydroxymethylpyrimidine diphosphate biosynthesis > hydroxymethylpyrimidine phosphate synthase (ThiC)
Identifier: 7.2.1.1
Parent bin: Coenzyme metabolism > thiamine pyrophosphate biosynthesis > hydroxymethylpyrimidine diphosphate biosynthesis
